Mismatch repair - Saccharomonospora viridis
KEGG pathway svi03430
Organism: Saccharomonospora viridis (Prokaryotes > Bacteria > Actinomycetota > Saccharomonospora)
The steps and any description are KEGG's general ones. This genome's genes are matched to them by orthology.
Class: Genetic Information Processing > Replication and repair

Genes:
  Svir_07530: DNA/RNA helicase, superfamily I [K03657; EC 5.6.2.4]
  Svir_06810: DNA/RNA helicase, superfamily I [K03657; EC 5.6.2.4]
  Svir_04890: ATP-dependent DNA helicase PcrA [K03657; EC 5.6.2.4]
  Svir_31500: Exodeoxyribonuclease VII large subunit [K03601; EC 3.1.11.6]
  Svir_31510: Exodeoxyribonuclease VII small subunit [K03602; EC 3.1.11.6]
  Svir_39400: single-strand binding protein [K03111]
  Svir_10390: DNA polymerase III, alpha subunit [K02337; EC 2.7.7.7]
  Svir_00020: DNA polymerase III, beta subunit [K02338; EC 2.7.7.7]
  Svir_36570: DNA polymerase III, subunit gamma/tau [K02343; EC 2.7.7.7]
  Svir_12630: DNA polymerase III, delta subunit [K02340; EC 2.7.7.7]
  Svir_35780: DNA polymerase III, delta prime subunit [K02341; EC 2.7.7.7]
  Svir_10720: exonuclease, DNA polymerase III, epsilon subunit family [K02342; EC 2.7.7.7]
  Svir_08690: DNA ligase, NAD-dependent [K01972; EC 6.5.1.2]
